Organism: Homo sapiens
Evidence: text mining, prediction, high-throughput screens or automatic expansion of pathway diagrams; not curated as such by hand

Text-mined or predicted regulation:
1. Transcription factors without a cited paper, each regulates transcription of [this gene product]: BMAL1 [ReMap, DoRothEA confidence D]; CEBPA, CTCF, ESR1, ETS1, FOS, FOXA1, GATA2, HNF4A, STAT1, VDR [PAZAR, DoRothEA confidence D]; PBX3 [ENCODE-proximal]

Target: MED30
Identifier: Q96HR3
Protein name: Mediator of RNA polymerase II transcription subunit 30